MapMan bin: Chromatin organisation > DNA methylation > RNA-directed DNA methylation (RdDM) pathway > siRNA-integrating factor (AGO)
Species: Oryza brachyantha
Database: MapMan bin assignment (PLAZA 5.0)
Identifier: 12.5.1.13
Parent bin: Chromatin organisation > DNA methylation > RNA-directed DNA methylation (RdDM) pathway

Genes assigned to this bin (3):
- LOC102701656 (protein argonaute 16)
- LOC102709600 (protein argonaute 4A)
- LOC102717610 (protein argonaute 4B)
